Riboflavin/FAD biosynthesis in Tumebacillus avium AR23208

Genome GCF_002162355.1 (Bacilli); 8 of 12 orthologous groups present.

- ribA, GTP cyclohydrolase II (COG0807; EC 3.5.4.25): CBW65_RS03140 (WP_087455552.1, 399 aa), CBW65_RS09135 (WP_087456558.1, 201 aa), CBW65_RS14005 (WP_087457353.1, 247 aa), CBW65_RS20850 (WP_087458498.1, 380 aa)
  GTP + 4 H2O = 2,5-diamino-6-hydroxy-4-(5-phosphoribosylamino)-pyrimidine + formate + 2 phosphate + 3 H(+)
- ArfB, 2-amino-5-formylamino-6-ribosylaminopyrimidin-4-one 5'-monophosphate deformylase (COG1402; EC 3.5.1.102): CBW65_RS17610 (WP_087457935.1, 237 aa)
  2-amino-5-formylamino-6-(5-phospho-D-ribosylamino)pyrimidin-4(3H)-one + H2O = 2,5-diamino-6-(1-D-ribosylamino)pyrimidin-4(3H)-one 5'-phosphate + formate + H(+)
- RibD1, Diaminohydroxyphosphoribosylaminopyrimidine deaminase (COG0117; EC 3.5.4.26): CBW65_RS20860 (WP_232463562.1, 368 aa)
  2,5-diamino-6-hydroxy-4-(5-phosphoribosylamino)-pyrimidine + H2O + H(+) = 5-amino-6-(5-phospho-D-ribosylamino)uracil + NH4(+)
- RibD2, 5-amino-6-(5-phosphoribosylamino)uracil reductase (COG1985; EC 1.1.1.193): CBW65_RS20860 (WP_232463562.1, 368 aa)
  5-amino-6-(5-phospho-D-ribitylamino)uracil + NADP(+) = 5-amino-6-(5-phospho-D-ribosylamino)uracil + NADPH + H(+)
- RibB, 3,4-dihydroxy-2-butanone 4-phosphate synthase (COG0108; EC 4.1.99.12): CBW65_RS03140 (WP_087455552.1, 399 aa), CBW65_RS20850 (WP_087458498.1, 380 aa)
  D-ribulose 5-phosphate = (2S)-2-hydroxy-3-oxobutyl phosphate + formate + H(+)
- RibE, 6,7-dimethyl-8-ribityllumazine synthase (COG0054; EC 2.5.1.78): CBW65_RS20845 (WP_087458497.1, 155 aa)
  (2S)-2-hydroxy-3-oxobutyl phosphate + 5-amino-6-(D-ribitylamino)uracil = 6,7-dimethyl-8-(1-D-ribityl)lumazine + phosphate + 2 H2O + H(+)
- RibC, Riboflavin synthase (COG0307; EC 2.5.1.9): CBW65_RS20855 (WP_087458499.1, 218 aa)
  2 6,7-dimethyl-8-(1-D-ribityl)lumazine + H(+) = 5-amino-6-(D-ribitylamino)uracil + riboflavin
- RibF1, FAD synthase (COG0196; EC 2.7.7.2): CBW65_RS17240 (WP_232463351.1, 318 aa)
  FMN + ATP + H(+) = FAD + diphosphate
Not found in this genome: gch3 (COG2429), RibCA (COG1731), RifK (COG1339), RibL (COG0615)
